# Vesicle trafficking > post-Golgi trafficking > vesicle tethering > Golgin-mediated tethering > golgin (GC3/GC4)

Organism: Erigeron canadensis
Source: MapMan bin assignment (PLAZA 5.0)

Genes assigned to this bin (1):
- ECA240G1536

Identifier: 22.3.4.10.5
Parent bin: Vesicle trafficking > post-Golgi trafficking > vesicle tethering > Golgin-mediated tethering
